MapMan bin: Vesicle trafficking > target membrane tethering > GARP/EARP (Golgi-/Endosome-Associated-Retrograde-Protein) complexes > VPS52/POK component
Species: Arabidopsis thaliana
Database: MapMan bin assignment (Mercator4 X4, Ensembl Plants 39)
Identifier: 22.7.1.2
Parent bin: Vesicle trafficking > target membrane tethering > GARP/EARP (Golgi-/Endosome-Associated-Retrograde-Protein) complexes

Genes assigned to this bin (2):
- AT1G71300 (Vps52 / Sac2 family)
- POK (Vps52 / Sac2 family)
